Acetyl-CoA biosynthesis in Candidatus Methylomirabilis lanthanidiphila

Class: Metabolic intermediate biosynthesis. Proteins placed by automatic annotation (unreviewed entries).

Sub-pathway: acetyl-CoA from acetate
Step 1 of 2: acetate kinase (EC 2.7.2.1). Genes: ackA (MELA_00962, A0A564ZGY9)
  acetate + ATP = acetyl phosphate + ADP [RHEA:11352]
